A KEGG organism pathway
Organism: Brassica oleracea (wild cabbage) (Eukaryotes > Plants > Eudicots > Mustard family)
Derived from the reference map by orthology, which does not show that the pathway is active here.

## Reactions
  5-Carboxy-2-pentenoyl-CoA => (3S)-3-Hydroxyadipyl-CoA. 5-Carboxy-2-pentenoyl-CoA + H2O <=> (3S)-3-Hydroxyadipyl-CoA (R06942, EC 4.2.1.17). Catalysed by enoyl-CoA hydratase: 106301436.
  (3S)-3-Hydroxyadipyl-CoA => 3-Oxoadipyl-CoA. (3S)-3-Hydroxyadipyl-CoA + NAD+ <=> 3-Oxoadipyl-CoA + NADH + H+ (R06941, EC 1.1.1.157). Catalysed by 3-hydroxybutyryl-CoA dehydrogenase: 106343430.
  Phenylpyruvate <=> L-Phenylalanine. L-Phenylalanine + 2-Oxoglutarate <=> Phenylpyruvate + L-Glutamate (R00694, EC 2.6.1.1, 2.6.1.5, 2.6.1.9). Catalysed by aspartate aminotransferase, chloroplastic: 106302007, 106310007; tyrosine aminotransferase: 106292912, 106296601, 106306456, 106307600, 106310556, 106327911, 106332189; histidinol-phosphate aminotransferase: 106296700, 106322688; aspartate aminotransferase, cytoplasmic: 106313035, 106316667, 106320409, 106322507, 106327623, 106335545, 106338421, 106339799; aspartate aminotransferase, mitochondrial: 106336660, 106341740; bifunctional aspartate aminotransferase and glutamate/aspartate-prephenate aminotransferase: 106311364, 106337354.
  Phenylpyruvate => 2-Hydroxyphenylacetate. Phenylpyruvate + Oxygen <=> 2-Hydroxyphenylacetate + CO2 (R01372, EC 1.13.11.27). Catalysed by 4-hydroxyphenylpyruvate dioxygenase: 106294706, 106310776.
  Phenylpyruvate <=> 2-Hydroxy-3-phenylpropenoate (R01378, EC 5.3.2.1). Catalysed by phenylpyruvate tautomerase: 106303958, 106311128, 106315787, 106334590.
  2-Phenylacetamide => Phenylacetic acid. 2-Phenylacetamide + H2O <=> Phenylacetic acid + Ammonia (R02540, EC 3.5.1.4). Catalysed by amidase: 106312007, 106322640, 106341409.
  L-Phenylalanine => trans-Cinnamate. L-Phenylalanine <=> trans-Cinnamate + Ammonia (R00697, EC 4.3.1.24). Catalysed by phenylalanine ammonia-lyase: 106342166.
  L-Phenylalanine => Phenethylamine. L-Phenylalanine <=> Phenethylamine + CO2 (R00699, EC 4.1.1.28). Catalysed by aromatic-L-amino-acid/L-tryptophan decarboxylase: 106306862, 106306863, 106310637, 106315996.
  Phenethylamine <=> Phenylacetaldehyde. Phenethylamine + Oxygen + H2O <=> Phenylacetaldehyde + Ammonia + Hydrogen peroxide (R02613, EC 1.4.3.21). Catalysed by primary-amine oxidase: 106294176, 106302675, 106326433, 106327224, 106335374, 106336083, 106336768.

The pathway described above: Phenylalanine metabolism - Brassica oleracea (wild cabbage)
KEGG pathway boe00360
Class: Metabolism > Amino acid metabolism
